Selenocysteinyl-tRNA(Sec) biosynthesis in Anoxybacillus ayderensis

Class: Aminoacyl-tRNA biosynthesis. Proteins placed by automatic annotation (unreviewed entries).

Sub-pathway: L-seryl-tRNA(Sec) from L-serine and tRNA(Sec)
Step 1 of 1: serine--tRNA ligase (EC 6.1.1.11). Genes: serS (JV16_02871, A0A0D0GW51)
  tRNA(Sec) + L-serine + ATP = L-seryl-tRNA(Sec) + AMP + diphosphate + H(+) [RHEA:42580]
  tRNA(Ser) + L-serine + ATP = L-seryl-tRNA(Ser) + AMP + diphosphate + H(+) [RHEA:12292]
